Glycerol degradation via glycerol kinase pathway in Corticimicrobacter populi

Class: Polyol metabolism. Proteins placed by automatic annotation (unreviewed entries).

Sub-pathway: sn-glycerol 3-phosphate from glycerol
Step 1 of 1: glycerol kinase (EC 2.7.1.30). Genes: glpK (DD235_16185, A0A2V1JTK3)
  glycerol + ATP = sn-glycerol 3-phosphate + ADP + H(+) [RHEA:21644]
